AMP biosynthesis via salvage pathway in Zea mays

Class: Purine metabolism. Proteins placed by automatic annotation (unreviewed entries).

Sub-pathway: AMP from adenine
Step 1 of 1: adenine phosphoribosyltransferase (EC 2.4.2.7). Genes: B4FS03, B6SN48, B6T920, B6TGM2, B6U0Z4, B6U1A1, LOC100275070 (K7U1T0), apt1 (Q6RYT6), LOC542148 (A0A1D6E6L8), LOC100283282 (A0A1D6HD26), LOC100285146 (A0A804N4S5)
  AMP + diphosphate = 5-phospho-alpha-D-ribose 1-diphosphate + adenine [RHEA:16609]

Sub-pathway: AMP from adenosine
Step 1 of 1: adenosine kinase (EC 2.7.1.20). Genes: ZEAMMB73_Zm00001d017271 (B4FFH8), LOC103653801 (K7UH13), Q9XGC6, ZEAMMB73_Zm00001d003017 (A0A1D6E5Z5), LOC103646212 (A0A804MDG4)
  adenosine + ATP = AMP + ADP + H(+) [RHEA:20824]

Not placed at a step:
Other members. Genes: LOC100282568 (A0A804LR90), LOC103646212 (A0A804MDG3), LOC541999 (A0A804PLW6)
